Folate Metabolism in Methyloceanibacter stevinii R 67176
Subsystem of EMBL GEMs Methyloceanibacter stevinii R 67176, a genome-scale metabolic model of Methyloceanibacter stevinii R 67176. It holds 11 reactions and 9 genes.
The model file names no subsystems; reactions are grouped by the subsystem or pathway that their identifiers have in BiGG, VMH, KEGG or MetaCyc, so a group may be only a fragment of its pathway.

reaction | equation | compartment | EC | gene rule | PMID
Glycolaldehyde dehydrogenase | Glycolaldehyde + H2O + NAD+ → Glycolate + 2 H+ + NADH | cytosol | 1.2.1.21 | WP_069444538.1 | -
2-amino-4-hydroxy-6-hydroxymethyldihydropteridine diphosphokinase | ATP + 2 Amino 4 hydroxy 6 hydroxymethyl 7 8 dihydropteridine → AMP + H+ + 2 Amino 4 hydroxy 6 hydroxymethyl 7 8 dihydropteridine diphosphate | cytosol | - | WP_083241610.1 | -
Dihydropteroate synthase | 4-Aminobenzoate + 2 Amino 4 hydroxy 6 hydroxymethyl 7 8 dihydropteridine diphosphate → Dihydropteroate + Diphosphate | cytosol | 2.5.1.15 | WP_069443257.1 | -
Methylenetetrahydrofolate dehydrogenase  NAD | 5,10-Methylenetetrahydrofolate + NAD+ → 5,10-Methenyltetrahydrofolate + NADH | cytosol | 1.5.1.15 | WP_069445700.1 | -
Methenyltetrahydrofolate cyclohydrolase | H2O + 5,10-Methenyltetrahydrofolate ⇌ 10-Formyltetrahydrofolate + H+ | cytosol | 3.5.4.9 | WP_069443593.1 | -
Tetrahydrofolate aminomethyltransferase | H2O + 5,10-Methenyltetrahydrofolate → 5-Formyltetrahydrofolate + H+ | cytosol | 2.1.2.10 | WP_069445477.1 | -
5 formethyltetrahydrofolate cyclo ligase | 5-Formyltetrahydrofolate + ATP → ADP + 5,10-Methenyltetrahydrofolate + Phosphate | cytosol | 6.3.3.2 | WP_083241449.1 | -
5-Formyltetrahydrofolate | 5-Formyltetrahydrofolate + L-Glutamate + H+ → 5,6,7,8-Tetrahydrofolate + N-Formyl-L-glutamate | cytosol | 2.1.2.5 | - | -
Formate-tetrahydrofolate ligase | ATP + Formate + 5,6,7,8-Tetrahydrofolate → 10-Formyltetrahydrofolate + ADP + Phosphate | cytosol | 6.3.4.3 | WP_069443589.1 | -
5,10-methylenetetrahydrofolate reductase (NADH) | 2 H+ + 5,10-Methylenetetrahydrofolate + NADH → 5-Methyltetrahydrofolate + NAD+ | cytosol | 1.5.1.20 | WP_083241537.1 | -
5,10-methylenetetrahydrofolate reductase (NADH) | H+ + 5,10-Methylenetetrahydrofolate + NADH → 5-Methyltetrahydrofolate + NAD+ | cytosol | 1.5.1.20 | WP_083241537.1 | -